D-ribose degradation in Actibacterium lipolyticum

Class: Carbohydrate metabolism. Proteins placed by automatic annotation (unreviewed entries).

Sub-pathway: D-ribose 5-phosphate from beta-D-ribopyranose
Step 2 of 2: ribokinase (EC 2.7.1.15). Genes: rbsK (COL8621_03323, A0A238KWQ1)
  D-ribose + ATP = D-ribose 5-phosphate + ADP + H(+) [RHEA:13697]
